Mannose type O-glycan biosynthesis - Streptomyces sirii
KEGG pathway ssir00515
Organism: Streptomyces sirii (Prokaryotes > Bacteria > Actinomycetota > Streptomyces)
Projected from a reference pathway through KEGG orthologs, so not all of it need apply to this organism.
Only part of this genome's gene assignments is listed here.
Class: Metabolism > Glycan biosynthesis and metabolism

[Reactions]
Dolichyl phosphate D-mannose + [Protein]-L-serine => (Man)1 (Ser/Thr)1. Dolichyl phosphate D-mannose + [Protein]-L-serine <=> Dolichyl phosphate + G13027 (R07620, EC 2.4.1.109). Catalysed by dolichyl-phosphate-mannose-protein mannosyltransferase: WAB15_17435.
